Organism: Rhizocola hellebori. Proteins placed by automatic annotation (unreviewed entries).

Sub-pathway: CO(2) and NH(3) from urea (urease route)
Step 1 of 1: urease (EC 3.5.1.5). Genes: ureB (Rhe02_76490, A0A8J3VKI5), ureC (Rhe02_76500, A0A8J3VKZ7), ureA (Rhe02_76480, A0A8J3VL16)
  urea + 2 H2O + H(+) = hydrogencarbonate + 2 NH4(+) [RHEA:20557]

Pathway: urea degradation (nitrogen metabolism) in Rhizocola hellebori.
